Steroid degradation - Vibrio pomeroyi YSX02
KEGG pathway vpx00984
Organism: Vibrio pomeroyi YSX02
Projected from a reference pathway through KEGG orthologs, so not all of it need apply to this organism.
Only part of this genome's gene assignments is listed here.
Class: Metabolism > Xenobiotics biodegradation and metabolism

Reactions
* 3-[(3aS,4S,5R,7aS)-5-Hydroxy-7a-methyl-1-oxooctahydro-1H-inden-4-yl]-3-oxopropanoyl-CoA => Acetyl-CoA + (3aS,4S,5R,7aS)-5-Hydroxy-7a-methyl-1-oxooctahydro-1H-indene-4-carboxyl-CoA. 3-[(3aS,4S,5R,7aS)-5-Hydroxy-7a-methyl-1-oxooctahydro-1H-inden-4-yl]-3-oxopropanoyl-CoA + CoA <=> (3aS,4S,5R,7aS)-5-Hydroxy-7a-methyl-1-oxooctahydro-1H-indene-4-carboxyl-CoA + Acetyl-CoA (R13479, EC 2.3.1.16). Catalysed by acetyl-CoA acyltransferase: fadA (L0992_00080), fadI (L0992_04455).
* 9-Carboxy-6-methyl-3,7-dioxononanoyl-CoA => Acetyl-CoA + 7-Carboxy-4-methyl-5-oxoheptanoyl-CoA. 9-Carboxy-6-methyl-3,7-dioxononanoyl-CoA + CoA <=> 7-Carboxy-4-methyl-5-oxoheptanoyl-CoA + Acetyl-CoA (R13483, EC 2.3.1.16). Catalysed by acetyl-CoA acyltransferase: fadA, fadI.
* 3,24-Dioxocholest-4-en-26-oyl-CoA => Propanoyl-CoA + 3-Oxochol-4-en-24-oyl-CoA. 3,24-Dioxocholest-4-en-26-oyl-CoA + CoA <=> 3-Oxochol-4-en-24-oyl-CoA + Propanoyl-CoA (R13467, EC 2.3.1.16). Catalysed by acetyl-CoA acyltransferase: fadA, fadI.
* 3,22-Dioxochol-4-en-24-oyl-CoA => Acetyl-CoA + 3-Oxopregnene-20-carboxyl-CoA. 3,22-Dioxochol-4-en-24-oyl-CoA + CoA <=> 3-Oxopregnene-20-carboxyl-CoA + Acetyl-CoA (R13471, EC 2.3.1.16). Catalysed by acetyl-CoA acyltransferase: fadA, fadI.
